Riboflavin metabolism in unclassified Christensenellaceae-Catabacteriaceae (metagenomic species pangenome msp_0751)
Subsystem of Gut microbiome atlas model msp_0751, a genome-scale metabolic model of unclassified Christensenellaceae-Catabacteriaceae (metagenomic species pangenome msp_0751). It holds 5 reactions.
The model file names no subsystems; reactions are grouped by the subsystem or pathway that their identifiers have in BiGG, VMH, KEGG or MetaCyc, so a group may be only a fragment of its pathway.

1. 5-amino-6-(5-phosphoribitylamino)uracil:NADP+ 1'-oxidoreductase, EC 1.1.1.193
   NADPH + H+ + 5-Amino-6--5-phosphoribosylaminouracil → NADP + 5-Amino-6--5-phosphoribitylaminouracil  (cytosol)

2. pyrimidine phosphatase, EC 3.1.3.-
   H2O + 5-Amino-6--5-phosphoribitylaminouracil → Phosphate + H+ + 4--1-D-Ribitylamino-5-aminouracil  (cytosol)

3. ATP:FMN adenylyltransferase, EC 2.7.7.2
   ATP + FMN → PPi + FAD  (cytosol)

4. Riboflavin-5-phosphate phosphohydrolase (acid optimum), EC 3.1.3.2
   H2O + FMN → Phosphate + H+ + Riboflavin  (cytosol)

5. ATP:riboflavin 5'-phosphotransferase, EC 2.7.1.26
   ATP + Riboflavin → ADP + FMN  (cytosol)